Organism: Triticum aestivum
Source: MapMan bin assignment (PLAZA 5.0)

Genes assigned to this bin (7):
LOC123043003, LOC123047621, LOC123055437, LOC123191258, TraesCS2A03G0945300, TraesCS2B03G1043800, TraesCS2D03G0886800

MapMan bin: RNA biosynthesis > transcriptional regulation > C2C2 transcription factor superfamily > GATA trancription factor families > transcription factor (D-GATA)
Identifier: 15.5.1.3.3
Parent bin: RNA biosynthesis > transcriptional regulation > C2C2 transcription factor superfamily > GATA trancription factor families
